# Cellular respiration > oxidative phosphorylation > cytochrome c > CCM cytochrome c maturation system (system I) > CcmABC complex

Organism: Marchantia polymorpha
Source: MapMan bin assignment (MapMan store resource 538)

Cellular respiration > oxidative phosphorylation > cytochrome c > CCM cytochrome c maturation system (system I) > CcmABC complex > ATP-binding component CcmA (1):
- mapoly0096s0064

Cellular respiration > oxidative phosphorylation > cytochrome c > CCM cytochrome c maturation system (system I) > CcmABC complex > integral membrane component CcmB (1):
yp_009479737.1

Cellular respiration > oxidative phosphorylation > cytochrome c > CCM cytochrome c maturation system (system I) > CcmABC complex > component CcmC (1):
yp_009479738.1

Identifier: 2.4.4.2.1
Parent bin: Cellular respiration > oxidative phosphorylation > cytochrome c > CCM cytochrome c maturation system (system I)
Child terms with annotated genes: Cellular respiration > oxidative phosphorylation > cytochrome c > CCM cytochrome c maturation system (system I) > CcmABC complex > ATP-binding component CcmA (1); Cellular respiration > oxidative phosphorylation > cytochrome c > CCM cytochrome c maturation system (system I) > CcmABC complex > integral membrane component CcmB (1); Cellular respiration > oxidative phosphorylation > cytochrome c > CCM cytochrome c maturation system (system I) > CcmABC complex > component CcmC (1)
